Organism: Equus caballus

Ligands in cell-cell communication lists:
- CD80: listed by ConnectomeDB2025; inferred from the human pair; PMID 37036990
- PDCD1: listed by ConnectomeDB2025; inferred from the human pair; PMID 37389416

Receptor: CD274